Tetrahydrofolate interconversion in Bifidobacterium leontopitheci

Class: One-carbon metabolism. Proteins placed by automatic annotation (unreviewed entries).

Member: methylenetetrahydrofolate reductase (NADH) (EC 1.5.1.54); methylenetetrahydrofolate reductase [NAD(P)H] (EC 1.5.1.20). Genes: F7D09_0755 (A0A6I1GML7)
  (6S)-5-methyl-5,6,7,8-tetrahydrofolate + NAD(+) = (6R)-5,10-methylene-5,6,7,8-tetrahydrofolate + NADH + H(+) [RHEA:19821]
Member: methenyltetrahydrofolate cyclohydrolase (EC 3.5.4.9); methylenetetrahydrofolate dehydrogenase (NADP(+)) (EC 1.5.1.5). Genes: folD (F7D09_1417, A0A6I1GH95)
  (6R)-5,10-methenyltetrahydrofolate + H2O = (6R)-10-formyltetrahydrofolate + H(+) [RHEA:23700]
  (6R)-5,10-methylene-5,6,7,8-tetrahydrofolate + NADP(+) = (6R)-5,10-methenyltetrahydrofolate + NADPH [RHEA:22812]
Other members. Genes: F7D09_1268 (A0A6I1GKN3)
